Pathway: C5-Branched dibasic acid metabolism - Gallibacterium anatis
KEGG pathway gan00660
Organism: Gallibacterium anatis (Prokaryotes > Bacteria > other Gammaproteobacteria > Gallibacterium)
The steps and any description are KEGG's general ones. This genome's genes are matched to them by orthology.
Class: Metabolism > Carbohydrate metabolism

Isoleucine biosynthesis, pyruvate => 2-oxobutanoate (module M00535, partly present):
Step 1: Pyruvate => (R)-2-Methylmalate. Reaction R07399. No gene is listed for this step.
Step 2: (R)-2-Methylmalate <=> 2-Methylmaleate. (R)-2-Methylmalate <=> 2-Methylmaleate + H2O (R03896, EC 4.2.1.35). Catalysed by 3-isopropylmalate/(R)-2-methylmalate dehydratase large subunit: UMN179_00672; 3-isopropylmalate/(R)-2-methylmalate dehydratase small subunit: UMN179_00671.
Step 3: 2-Methylmaleate <=> D-erythro-3-Methylmalate. 2-Methylmaleate + H2O <=> D-erythro-3-Methylmalate (R03898, EC 4.2.1.35). Catalysed by 3-isopropylmalate/(R)-2-methylmalate dehydratase large subunit: UMN179_00672; 3-isopropylmalate/(R)-2-methylmalate dehydratase small subunit: UMN179_00671.
Step 4: D-erythro-3-Methylmalate <=> 2-Oxobutanoate. 2-Oxobutanoate + CO2 + NADH + H+ <=> D-erythro-3-Methylmalate + NAD+ (R00994, EC 1.1.1.85). Catalysed by 3-isopropylmalate dehydrogenase: UMN179_00673.

Further reactions:
* Pyruvate => (S)-2-Acetolactate. (S)-2-Acetolactate + CO2 <=> 2 Pyruvate (R00226, EC 2.2.1.6). Catalysed by acetolactate synthase I/II/III large subunit: UMN179_00038, UMN179_01400; acetolactate synthase I/III small subunit: UMN179_00037; acetolactate synthase II small subunit: UMN179_01401.
* Itaconate <=> Itaconyl-CoA. ATP + Itaconate + CoA <=> ADP + Orthophosphate + Itaconyl-CoA (R02404, EC 6.2.1.5). Catalysed by succinyl-CoA synthetase alpha subunit: UMN179_00393; succinyl-CoA synthetase beta subunit: UMN179_00394.
